Organism: Paenibacillus lautus. Proteins placed by automatic annotation (unreviewed entries).

Sub-pathway: sn-glycerol 3-phosphate from glycerol
Step 1 of 1: glycerol kinase (EC 2.7.1.30). Genes: glpK (D5F53_08810, A0A385TQI6)
  glycerol + ATP = sn-glycerol 3-phosphate + ADP + H(+) [RHEA:21644]

Sub-pathway: glycerone phosphate from sn-glycerol 3-phosphate (anaerobic route)
Step 1 of 1: glycerol-3-phosphate dehydrogenase (EC 1.1.5.3). Genes: D5F53_06920 (A0A385THC1), D5F53_08815 (A0A385TI91)
  a quinone + sn-glycerol 3-phosphate = dihydroxyacetone phosphate + a quinol [RHEA:18977]

Pathway: glycerol degradation via glycerol kinase pathway (polyol metabolism) in Paenibacillus lautus.
